Organism: Calamus simplicifolius
Source: MapMan bin assignment (PLAZA 5.0)

Genes assigned to this bin (19):
CALSI_Maker00005951, CALSI_Maker00010564, CALSI_Maker00015949, CALSI_Maker00016194, CALSI_Maker00017534, CALSI_Maker00020081, CALSI_Maker00021485, CALSI_Maker00023269, CALSI_Maker00023835, CALSI_Maker00027110, CALSI_Maker00036989, CALSI_Maker00037699, CALSI_Maker00041746, CALSI_Maker00042683, CALSI_Maker00044414, CALSI_Maker00047185, CALSI_Maker00048321, CALSI_Maker00048773, CALSI_Maker00049962

MapMan bin: DNA damage response > DNA damage sensing and signalling > DNA damage checkpoint activation > 9-1-1 DNA damage sensor complex > component HUS1
Identifier: 14.1.3.2.3
Parent bin: DNA damage response > DNA damage sensing and signalling > DNA damage checkpoint activation > 9-1-1 DNA damage sensor complex
